MapMan bin: External stimuli response > light > red/far red light > phytochrome photoreceptor (PHY)
Species: Beta vulgaris subsp. vulgaris
Database: MapMan bin assignment (MapMan store resource 534)
Identifier: 26.1.1.1
Parent bin: External stimuli response > light > red/far red light

Genes assigned to this bin (3):
- bv3_054250_iytt
- bv6_132500_pceq
- bv9_206360_oyao
